Alpha-ribazole biosynthesis in Dictyobacter aurantiacus

Class: Nucleoside biosynthesis. Proteins placed by automatic annotation (unreviewed entries).

Sub-pathway: alpha-ribazole from 5,6-dimethylbenzimidazole
Step 1 of 2: nicotinate-nucleotide--dimethylbenzimidazole phosphoribosyltransferase (EC 2.4.2.21). Genes: cobT (KDAU_06630, A0A401Z8Z4)
  5,6-dimethylbenzimidazole + nicotinate beta-D-ribonucleotide = alpha-ribazole 5'-phosphate + nicotinate + H(+) [RHEA:11196]
